Organism: Sparus aurata. Proteins placed by automatic annotation (unreviewed entries).

Member: cholesterol monooxygenase (side-chain-cleaving) (EC 1.14.15.6). Genes: stoml1 (A0A671UNJ0)
  6 reduced [adrenodoxin] + cholesterol + 3 O2 + 6 H(+) = 4-methylpentanal + pregnenolone + 6 oxidized [adrenodoxin] + 4 H2O [RHEA:35739]

Pathway: C21-steroid hormone metabolism (lipid metabolism) in Sparus aurata.
